Organism: Coffea canephora
Source: MapMan bin assignment (PLAZA 5.0)

Genes assigned to this bin (1):
- Cc02_g16810

MapMan bin: Nucleotide metabolism > purines > ribonucleotide (RN) anabolism > phosphoribosyldiphosphate 5-amidotransferase
Identifier: 6.1.1.1
Parent bin: Nucleotide metabolism > purines > ribonucleotide (RN) anabolism
